AGORA2 Eggerthella lenta AB12n2: Pyrimidine catabolism
Organism: Eggerthella lenta AB12n2
10 reactions and 10 genes.

- dUTP + H2O → dUMP + H+ + Diphosphate in the cytosol. DUTP Diphosphatase (EC 3.6.1.-, 3.6.1.23, 3.6.1.9), encoded by (Eggerthella_lenta_AB12n2.CDS.2582_CDS or Eggerthella_lenta_AB12n2.CDS.2582) or (Eggerthella_lenta_AB12n2.CDS.449_CDS or Eggerthella_lenta_AB12n2.CDS.449). Rhea 10251; KEGG R02100; MetaNetX MNXR97822.
- dUMP + H2O → Deoxyuridine + phosphate in the cytosol. 5-Nucleotidase (dUMP) (EC 3.1.3.5, 3.1.3.89), encoded by Eggerthella_lenta_AB12n2.CDS.3043_CDS or Eggerthella_lenta_AB12n2.CDS.3043. Rhea 29358; KEGG R02102; MetaNetX MNXR102028.
- H2O + UMP → phosphate + Uridine in the cytosol. 5-Nucleotidase (UMP) (EC 3.1.3.5), encoded by Eggerthella_lenta_AB12n2.CDS.3043_CDS or Eggerthella_lenta_AB12n2.CDS.3043. Rhea 29362; KEGG R00963; MetaNetX MNXR102032.
- dCMP + H2O → Deoxycytidine + phosphate in the cytosol. 5-Nucleotidase (dCMP) (EC 3.1.3.5, 3.1.3.89), encoded by Eggerthella_lenta_AB12n2.CDS.3043 or Eggerthella_lenta_AB12n2.CDS.3043_CDS. Rhea 29366; KEGG R01664; MetaNetX MNXR102033.
- Deoxycytidine + H2O + H+ → Deoxyuridine + Ammonium in the cytosol. Deoxycytidine Deaminase (EC 3.5.4.5), encoded by Eggerthella_lenta_AB12n2.CDS.2836_CDS or Eggerthella_lenta_AB12n2.CDS.2836. Rhea 13436; KEGG R02485; MetaNetX MNXR97207.
- CMP + H2O → Cytidine + phosphate in the cytosol. 5-Nucleotidase (CMP) (EC 3.1.3.5, 3.1.3.91), encoded by Eggerthella_lenta_AB12n2.CDS.3043_CDS or Eggerthella_lenta_AB12n2.CDS.3043. Rhea 29370; KEGG R00511; MetaNetX MNXR102034.
- Cytidine + H2O + H+ → Ammonium + Uridine in the cytosol. Cytidine Deaminase (EC 3.5.4.5), encoded by Eggerthella_lenta_AB12n2.CDS.2836 or Eggerthella_lenta_AB12n2.CDS.2836_CDS. Rhea 16072; KEGG R01878; MetaNetX MNXR97039.
- dTMP + H2O → phosphate + Thymidine in the cytosol. 5-Nucleotidase (dTMP) (EC 3.1.3.35, 3.1.3.5, 3.1.3.89), encoded by Eggerthella_lenta_AB12n2.CDS.3043_CDS or Eggerthella_lenta_AB12n2.CDS.3043. Rhea 11083; KEGG R01569; MetaNetX MNXR102035.
- 5,6-dihydrouracil + NAD+ → H+ + NADH + uracil in the cytosol. 5, 6-Dihydrouracil:NAD+ Oxidoreductase (EC 1.3.1.1), encoded by Eggerthella_lenta_AB12n2.CDS.1801_CDS or Eggerthella_lenta_AB12n2.CDS.1801. MetaNetX MNXR5810.
- H+ + NADH + Thymine → 5,6-dihydrothymine + NAD+ in the cytosol. 5, 6-Dihydrothymine:NAD+ Oxidoreductase (EC 1.3.1.1), encoded by Eggerthella_lenta_AB12n2.CDS.1801_CDS or Eggerthella_lenta_AB12n2.CDS.1801. KEGG R01414; MetaNetX MNXR105323.